Pentose phosphate pathway in Catenaria anguillulae PL171

Class: Carbohydrate degradation. Proteins placed by automatic annotation (unreviewed entries).

Sub-pathway: D-glyceraldehyde 3-phosphate and beta-D-fructose 6-phosphate from D-ribose 5-phosphate and D-xylulose 5-phosphate (non-oxidative stage)
Step 2 of 3: transaldolase (EC 2.2.1.2). Genes: BCR44DRAFT_1479027 (A0A1Y2I0T6)
  D-sedoheptulose 7-phosphate + D-glyceraldehyde 3-phosphate = D-erythrose 4-phosphate + beta-D-fructose 6-phosphate [RHEA:17053]

Sub-pathway: D-ribulose 5-phosphate from D-glucose 6-phosphate (oxidative stage)
Step 1 of 3: glucose-6-phosphate dehydrogenase (NADP(+)) (EC 1.1.1.49); glucose-6-phosphate dehydrogenase [NAD(P)(+)] (EC 1.1.1.363). Genes: BCR44DRAFT_125852 (A0A1Y2HB03)
  D-glucose 6-phosphate + NADP(+) = 6-phospho-D-glucono-1,5-lactone + NADPH + H(+) [RHEA:15841]
Step 3 of 3: phosphogluconate dehydrogenase (NADP(+)-dependent, decarboxylating) (EC 1.1.1.44). Genes: BCR44DRAFT_24533 (A0A1Y2H7E1)
  6-phospho-D-gluconate + NADP(+) = D-ribulose 5-phosphate + CO2 + NADPH [RHEA:10116]

Sub-pathway: D-xylulose 5-phosphate from D-ribulose 5-phosphate (non-oxidative stage)
Step 1 of 1: ribulose-phosphate 3-epimerase (EC 5.1.3.1). Genes: BCR44DRAFT_44729 (A0A1Y2HI90)
  D-ribulose 5-phosphate = D-xylulose 5-phosphate [RHEA:13677]

Not placed at a step:
Other members. Genes: BCR44DRAFT_38399 (A0A1Y2HRM4)
